Acarbose and validamycin biosynthesis - Corynebacterium zhongnanshanii
KEGG pathway czo00525
Organism: Corynebacterium zhongnanshanii (Prokaryotes > Bacteria > Actinomycetota > Corynebacterium)
Derived from the reference map by orthology, which does not show that the pathway is active here.
Class: Metabolism > Biosynthesis of other secondary metabolites

Reactions:
- D-Glucose 1-phosphate => dTDP-glucose. dTTP + D-Glucose 1-phosphate <=> Diphosphate + dTDP-glucose (R02328, EC 2.7.7.24). Catalysed by glucose-1-phosphate thymidylyltransferase: rfbA (IAU67_08710).
- dTDP-glucose => dTDP-4-oxo-6-deoxy-D-glucose. dTDP-glucose <=> dTDP-4-oxo-6-deoxy-D-glucose + H2O (R06513, EC 4.2.1.46). Catalysed by dTDP-glucose 4,6-dehydratase: rfbB (IAU67_08770).
